Glutathione metabolism in Lodderomyces orthopsilosis Co 90-125

Class: Sulfur metabolism. Proteins placed by automatic annotation (unreviewed entries).

Member: glutathione gamma-glutamate hydrolase (EC 3.4.19.13); gamma-glutamyltransferase (EC 2.3.2.2). Genes: CORT_0B11520 (H8X2C9)
  an S-substituted glutathione + H2O = an S-substituted L-cysteinylglycine + L-glutamate [RHEA:59468]
  an N-terminal (5-L-glutamyl)-[peptide] + an alpha-amino acid = 5-L-glutamyl amino acid + an N-terminal L-alpha-aminoacyl-[peptide] [RHEA:23904]
  glutathione + H2O = L-cysteinylglycine + L-glutamate [RHEA:28807]
